Pathway: Glycolysis / Gluconeogenesis - Nereida sp. NH-UV-3
KEGG pathway ner00010
Organism: Nereida sp. NH-UV-3 (Prokaryotes > Bacteria > Alphaproteobacteria > Nereida)
Derived from the reference map by orthology, which does not show that the pathway is active here.
Only part of this genome's gene assignments is listed here.
Class: Metabolism > Carbohydrate metabolism

[Reactions]
D-Glyceraldehyde 3-phosphate <=> 3-Phospho-D-glyceroyl phosphate. D-Glyceraldehyde 3-phosphate + Orthophosphate + NAD+ <=> 3-Phospho-D-glyceroyl phosphate + NADH + H+ (R01061, EC 1.2.1.12). Catalysed by glyceraldehyde 3-phosphate dehydrogenase (phosphorylating): gapA (NeNHUV3_00810).
2-Phospho-D-glycerate <=> Phosphoenolpyruvate. 2-Phospho-D-glycerate <=> Phosphoenolpyruvate + H2O (R00658, EC 4.2.1.11). Catalysed by enolase 1/2/3: eno (NeNHUV3_05640).
Phosphoenolpyruvate => Pyruvate. ATP + Pyruvate <=> ADP + Phosphoenolpyruvate (R00200, EC 2.7.1.40). Catalysed by pyruvate kinase: ttuE (NeNHUV3_12500).
Oxaloacetate => Phosphoenolpyruvate. ATP + Oxaloacetate <=> ADP + Phosphoenolpyruvate + CO2 (R00341, EC 4.1.1.49). Catalysed by phosphoenolpyruvate carboxykinase (ATP): pckA (NeNHUV3_13430).
D-Fructose 1,6-bisphosphate => D-Fructose 6-phosphate. D-Fructose 1,6-bisphosphate + H2O <=> D-Fructose 6-phosphate + Orthophosphate (R00762, EC 3.1.3.11). Catalysed by fructose-1,6-bisphosphatase II / sedoheptulose-1,7-bisphosphatase: glpX (NeNHUV3_07810).
Pyruvate + Thiamin diphosphate => 2-(alpha-Hydroxyethyl)thiamine diphosphate. Pyruvate + Thiamin diphosphate <=> 2-(alpha-Hydroxyethyl)thiamine diphosphate + CO2 (R00014, EC 1.2.4.1). Catalysed by pyruvate dehydrogenase E1 component subunit alpha: acoA (NeNHUV3_02060); pyruvate dehydrogenase E1 component subunit beta: dxs_1 (NeNHUV3_02050).
2-(alpha-Hydroxyethyl)thiamine diphosphate + Enzyme N6-(lipoyl)lysine <=> [Dihydrolipoyllysine-residue acetyltransferase] S-acetyldihydrolipoyllysine + Thiamin diphosphate (R03270, EC 1.2.4.1). Catalysed by pyruvate dehydrogenase E1 component subunit alpha: acoA; pyruvate dehydrogenase E1 component subunit beta: dxs_1.
Enzyme N6-(dihydrolipoyl)lysine <=> Enzyme N6-(lipoyl)lysine. Enzyme N6-(dihydrolipoyl)lysine + NAD+ <=> Enzyme N6-(lipoyl)lysine + NADH + H+ (R07618, EC 1.8.1.4). Catalysed by dihydrolipoyl dehydrogenase: lpd (NeNHUV3_00770), lpd3 (NeNHUV3_20190).
Acetate => Acetyl-CoA. ATP + Acetate + CoA <=> AMP + Diphosphate + Acetyl-CoA (R00235, EC 6.2.1.1). Catalysed by acetyl-CoA synthetase: acsA_2 (NeNHUV3_24130).
Ethanol <=> Acetaldehyde. Ethanol + NAD+ <=> Acetaldehyde + NADH + H+ (R00754, EC 1.1.1.1). Catalysed by S-(hydroxymethyl)glutathione dehydrogenase / alcohol dehydrogenase: flhA (NeNHUV3_14460).
D-Glucose 1-phosphate <=> alpha-D-Glucose 6-phosphate (R00959, EC 5.4.2.2). Catalysed by phosphomannomutase / phosphoglucomutase: algC (NeNHUV3_11750).
